# Amino acid metabolism > amino acid racemization > PLP-dependent serine racemase

Organism: Lotus japonicus
Source: MapMan bin assignment (PLAZA 5.0)

Genes assigned to this bin (4):
- Lj4g0014630
- Lj1g0019141
- Lj1g0021351
- Lj1g0001953

Identifier: 4.3.1
Parent bin: Amino acid metabolism > amino acid racemization
